One subsystem of EMBL GEMs Micromonospora inositola DSM 43819, a genome-scale metabolic model of Micromonospora inositola DSM 43819: 4 reactions and 1 gene.
The model file names no subsystems; reactions are grouped by the subsystem or pathway that their identifiers have in BiGG, VMH, KEGG or MetaCyc, so a group may be only a fragment of its pathway.

reaction | equation | compartment | EC | gene rule | PMID
DCPDPS | Farnesyl diphosphate + 7 Isopentenyl diphosphate => 7 Diphosphate + (E,E,E,E,E,E,E,Z,Z) Decaprenyl diphosphate | cytosol | - | - | -
UDPDPS2 | Isopentenyl diphosphate + (E,E,E,E,E,E,E,Z,Z) Decaprenyl diphosphate => Diphosphate + Undecaprenyl diphosphate | cytosol | - | WP_089015979.1 | -
Decaprenyl synthase | Farnesyl diphosphate + 7 Isopentenyl diphosphate => 7 Diphosphate + All trans Decaprenyl diphosphate | cytosol | 2.5.1.91 | - | -
Undecaprenyl-diphosphate synthase | Isopentenyl diphosphate + All trans Decaprenyl diphosphate => Diphosphate + Undecaprenyl diphosphate | cytosol | - | WP_089015979.1 | -

Subsystem: Polyprenyl Metabolism